Gut microbiome atlas model msp_1419: Cysteine and methionine metabolism
Organism: unclassified Sutterella (metagenomic species pangenome msp_1419)
14 reactions.
The model file names no subsystems; reactions are grouped by the subsystem or pathway that their identifiers have in BiGG, VMH, KEGG or MetaCyc, so a group may be only a fragment of its pathway.

reaction | equation | compartment | EC | gene rule | PMID
rxn00143: S-Adenosyl-L-homocysteine homocysteinylribohydrolase | H2O + S-Adenosyl-homocysteine <-> Adenine + S-Ribosylhomocysteine | cytosol | 3.2.2.9 | - | -
rxn01021: Methylthioadenosine methylthioribohydrolase | H2O + 5-Methylthioadenosine <-> Adenine + 5-Methylthio-D-ribose | cytosol | 3.2.2.16, 3.2.2.9 | - | -
rxn01022: 5'-Methylthioadenosine:orthophosphate | Phosphate + H+ + 5-Methylthioadenosine <-> Adenine + methylthioribose-1-phosphate | cytosol | 2.4.2.28 | - | -
rxn03057: 5-Methylthio-5-deoxy-D-ribose-1-phosphate ketol-isomerase | methylthioribose-1-phosphate <-> methylthioribulose-1-phosphate | cytosol | 5.3.1.23 | - | -
rxn05104: S-Methyl-5-thio-D-ribulose-1-phosphate hydro-lyase | methylthioribulose-1-phosphate -> H2O + 2,3-diketo5-methylthio-1-phosphopentane | cytosol | 4.2.1.109 | - | -
rxn00426: L-Serine hydro-lyase (deaminating) | L-Serine <-> H2O + Dehydroalanine | cytosol | 4.3.1.17 | - | -
rxn00649: O3-Acetyl-L-serine acetate-lyase (adding hydrogen sulfide) | H2S + O-Acetyl-L-serine -> Acetate + H+ + L-Cysteine | cytosol | 2.5.1.47, 2.5.1.65, 4.2.99.8 | - | -
rxn02302: O-Acetyl-L-homoserine succinate-lyase (adding cysteine) | L-Cysteine + O-Acetyl-L-homoserine <-> Acetate + Cystathionine | cytosol | 2.5.1.49, 4.2.99.9 | - | -
rxn00645: L-Cysteine:oxygen oxidoreductase | O2 + L-Cysteine -> H+ + 3-Sulfinoalanine | cytosol | 1.13.11.20 | - | -
rxn01303: Acetyl-CoA:L-homoserine O-acetyltransferase | Acetyl-CoA + L-Homoserine -> CoA + O-Acetyl-L-homoserine | cytosol | 2.3.1.31 | - | -
rxn01304: Succinyl-CoA:L-homoserine O-succinyltransferase | Succinyl-CoA + L-Homoserine -> CoA + O-Succinyl-L-homoserine | cytosol | 2.3.1.46 | - | -
rxn05108: 2-keto-4-methylthiobutyrate transamination | L-Glutamate + 4-methylthio 2-oxobutyrate <-> 2-Oxoglutarate + L-Methionine | cytosol | 2.6.1.5, 2.6.1.57 | - | -
rxn00126: ATP:L-methione S-adenosyltransferase | H2O + ATP + L-Methionine <-> Phosphate + PPi + S-Adenosyl-L-methionine | cytosol | 2.5.1.6 | - | -
rxn07450: L-cysteate bisulfite-lyase (deaminating) | H2O + L-Cysteate -> NH3 + Pyruvate + Sulfite | cytosol | 4.4.1.25 | - | -